NAD(+) biosynthesis in Sporothrix brasiliensis 5110

Class: Cofactor biosynthesis. Proteins placed by automatic annotation (unreviewed entries).

Sub-pathway: NAD(+) from deamido-NAD(+) (L-Gln route)
Step 1 of 1: NAD(+) synthase (glutamine-hydrolyzing) (EC 6.3.5.1). Genes: SPBR_06520 (A0A0C2IGL6)
  deamido-NAD(+) + L-glutamine + ATP + H2O = L-glutamate + AMP + diphosphate + NAD(+) + H(+) [RHEA:24384]

Sub-pathway: nicotinate D-ribonucleotide from nicotinate
Step 1 of 1: nicotinate phosphoribosyltransferase (EC 6.3.4.21). Genes: SPBR_07169 (A0A0C2FB07)
  5-phospho-alpha-D-ribose 1-diphosphate + nicotinate + ATP + H2O = nicotinate beta-D-ribonucleotide + ADP + phosphate + diphosphate [RHEA:36163]

Sub-pathway: quinolinate from L-kynurenine
Step 1 of 3: kynurenine 3-monooxygenase (EC 1.14.13.9). Genes: BNA4 (SPBR_04863, A0A0C2IL38)
  L-kynurenine + NADPH + O2 + H(+) = 3-hydroxy-L-kynurenine + NADP(+) + H2O [RHEA:20545]
Step 2 of 3: kynureninase (EC 3.7.1.3). Genes: BNA5 (SPBR_09028, A0A0C2ILC1), BNA5 (SPBR_04920, A0A0C2IQ67)
  3-hydroxy-L-kynurenine + H2O = 3-hydroxyanthranilate + L-alanine + H(+) [RHEA:25143]
  L-kynurenine + H2O = anthranilate + L-alanine + H(+) [RHEA:16813]
Step 3 of 3: 3-hydroxyanthranilate 3,4-dioxygenase (EC 1.13.11.6). Genes: BNA1 (SPBR_08671, A0A0C2F7E8)
  3-hydroxyanthranilate + O2 = (2Z,4Z)-2-amino-3-carboxymuconate 6-semialdehyde [RHEA:17953]

Sub-pathway: nicotinate D-ribonucleotide from quinolinate
Step 1 of 1: nicotinate-nucleotide diphosphorylase (carboxylating) (EC 2.4.2.19). Genes: SPBR_01892 (A0A0C2J3I6)
  nicotinate beta-D-ribonucleotide + CO2 + diphosphate = quinolinate + 5-phospho-alpha-D-ribose 1-diphosphate + 2 H(+) [RHEA:12733]
